1-deoxy-D-xylulose 5-phosphate biosynthesis in Plasmodium relictum

Class: Metabolic intermediate biosynthesis. Proteins placed by automatic annotation (unreviewed entries).

Other members. Genes: DXS (PRELSG_1260800, A0A1J1HDQ5)
